EMBL GEMs Borrelia coriaceae Co53: Pyruvate metabolism
Organism: Borrelia coriaceae Co53
3 reactions and 2 genes.
The model file names no subsystems; reactions are grouped by the subsystem or pathway that their identifiers have in BiGG, VMH, KEGG or MetaCyc, so a group may be only a fragment of its pathway.

- Acetate + ATP ⇌ Acetyl phosphate + ADP in the cytosol. Acetate kinase (EC 2.7.2.15), encoded by WP_025408219.1.
- Acetyl-CoA + Phosphate ⇌ Acetyl phosphate + CoA in the cytosol. Phosphotransacetylase (EC 2.3.1.8), encoded by WP_081725055.1.
- Acetyl-CoA + 2 H+ + 2 NADH → CoA + Ethanol + 2 NAD+ in the cytosol. Acetaldehyde dehydrogenase, no gene assigned.

Genes: WP_025408219.1, WP_081725055.1